Cellular processes

Organism: Leersia perrieri
Source: Plant Reactome R-LPE-2894886; GO: cellular process (GO:0009987)

Inferred computationally, by protein orthology, from the curated rice pathway; names of forms and residue numbers follow that pathway's proteins.

Sub-pathways:
- Cell cycle

Members (sub-pathways included) (60): FEN1, LPERR01G06240, LPERR01G08910, LPERR01G09230, LPERR01G15320, LPERR01G16320, LPERR01G22650, LPERR01G32400, LPERR01G33130, LPERR02G01590, LPERR02G15580, LPERR02G27470, LPERR02G28260, LPERR02G30050, LPERR03G02090, LPERR03G02710, LPERR03G07550, LPERR03G12720, LPERR03G16990, LPERR03G17320, LPERR03G27960, LPERR03G29350, LPERR03G31310, LPERR04G00320, LPERR04G02250, LPERR04G18050, LPERR04G19040, LPERR05G02670, LPERR05G06790, LPERR05G14790, LPERR06G05260, LPERR06G21410, LPERR07G09480, LPERR07G20040, LPERR08G07730, LPERR08G13060, LPERR08G14480, LPERR08G15130, LPERR08G18680, LPERR09G00780, LPERR09G06050, LPERR09G09600, LPERR09G11270, LPERR09G13790, LPERR10G06540, LPERR10G08170, LPERR10G09480, LPERR10G10480, LPERR10G10530, LPERR11G04730, LPERR11G04740, LPERR11G05040, LPERR11G10870, LPERR11G12370, LPERR11G14130, LPERR11G16070, LPERR12G03370, LPERR12G04250, LPERR12G06380, MCM7